Organism: Acinetobacter wuhouensis. Proteins placed by automatic annotation (unreviewed entries).

Sub-pathway: XMP from xanthine
Step 1 of 1: xanthine phosphoribosyltransferase (EC 2.4.2.22). Genes: xpt (EXU28_09525, A0A385C8K5)
  XMP + diphosphate = xanthine + 5-phospho-alpha-D-ribose 1-diphosphate [RHEA:10800]

Pathway: XMP biosynthesis via salvage pathway (purine metabolism) in Acinetobacter wuhouensis.
